NAD biosynthesis in Victivallales bacterium CCUG 44730

Genome GCA_002998355.1 (Other_Bacteria); 6 of 9 orthologous groups present.

- NadB, Aspartate oxidase (COG0029; EC 1.4.3.16): C5Q97_21355 (AVM47326.1, 550 aa)
- NadA, Quinolinate synthase (COG0379; EC 2.5.1.72): C5Q97_09630 (AVM44945.1, 301 aa)
- NadC, Nicotinate-nucleotide pyrophosphorylase (COG0157; EC 2.4.2.19): C5Q97_07190 (AVM44512.1, 294 aa)
- NadD, Nicotinate mononucleotide adenylyltransferase (COG1057; EC 2.7.7.18): C5Q97_19795 (AVM46836.1, 337 aa)
- NadE, NAD+ synthase (COG0171; EC 6.3.1.5): C5Q97_15560 (AVM46049.1, 635 aa)
- PncC, Nicotinamide mononucleotide deamidase (COG1546; EC 3.5.1.42): C5Q97_19620 (AVM46802.1, 421 aa)
Not found in this genome: PncB (COG1488), NadR (COG1056), NadR3 (COG3172)
